Path2Models BMID000000141787: Aflatoxin biosynthesis
Organism: Psychrobacter sp. (strain PRwf-1)
1 reaction and 6 genes.
The model assigns no subsystems; reactions are grouped by the KEGG pathway of their KEGG reaction, so a group may be only a fragment of its pathway. Arrows are two-way because the pipeline did not curate directions.

1. Acetyl-CoA:carbon-dioxide ligase (ADP-forming), EC 6.4.1.2
   H(+) + malonyl-CoA(5-) + ADP + phosphate ⇌ acetyl-CoA(4-) + ATP + bicarbonate  (intracellular)
   Genes: PsycPRwf_0332 or PsycPRwf_0757 or PsycPRwf_1657 or PsycPRwf_1658 or PsycPRwf_2222 or PsycPRwf_2223